MapMan bin: Protein biosynthesis > ribosome biogenesis > small ribosomal subunit (SSU) > SSU proteome > associated component RACK1
Species: Carica papaya
Database: MapMan bin assignment (PLAZA 5.0)
Identifier: 17.1.3.1.33
Parent bin: Protein biosynthesis > ribosome biogenesis > small ribosomal subunit (SSU) > SSU proteome

Genes assigned to this bin (1):
- Cpa.g.sc3.429
